Cytoskeleton organisation > microfilament network > actin polymerisation > Arp2/3 actin polymerization initiation complex > component ArpC4
Solanum tuberosum, MapMan bin assignment (PLAZA 5.0)

Identifier: 20.2.2.1.6
Parent bin: Cytoskeleton organisation > microfilament network > actin polymerisation > Arp2/3 actin polymerization initiation complex

Genes assigned to this bin (1):
- PGSC0003DMG402004570
